Coenzyme F420 biosynthesis in Rhodopila globiformis

Class: Cofactor biosynthesis. Proteins placed by automatic annotation (unreviewed entries).

Member: 3-phospho-D-glycerate guanylyltransferase (EC 2.7.7.106). Genes: fbiD (CCS01_10715, A0A2S6NIR9)
  (2R)-3-phosphoglycerate + GTP + H(+) = 3-[(R)-glyceryl]-diphospho-5'-guanosine + diphosphate [RHEA:63440]
